DUMP biosynthesis in Tessaracoccus antarcticus

Class: Pyrimidine metabolism. Proteins placed by automatic annotation (unreviewed entries).

Sub-pathway: dUMP from dCTP
Step 1 of 1: dCTP deaminase (dUMP-forming) (EC 3.5.4.30). Genes: dcd (EAX62_05185, A0A3M0GAP1)
  dCTP + 2 H2O = dUMP + NH4(+) + diphosphate [RHEA:19205]

Sub-pathway: dUMP from dCTP (dUTP route)
Step 2 of 2: dUTP diphosphatase (EC 3.6.1.23). Genes: dut (EAX62_10290, A0A3M0GS11)
  dUTP + H2O = dUMP + diphosphate + H(+) [RHEA:10248]
